Organism: Streptomyces echinatus. Proteins placed by automatic annotation (unreviewed entries).

Sub-pathway: L-threonine from L-aspartate
Step 1 of 5: aspartate kinase (EC 2.7.2.4). Genes: FHS34_004130 (A0A7W9PV99)
  L-aspartate + ATP = 4-phospho-L-aspartate + ADP [RHEA:23776]
Step 2 of 5: aspartate-semialdehyde dehydrogenase (EC 1.2.1.11). Genes: asd (FHS34_000377, A0A7W9PPG0), asd (FHS34_004129, A0A7W9PVW3)
  L-aspartate 4-semialdehyde + phosphate + NADP(+) = 4-phospho-L-aspartate + NADPH + H(+) [RHEA:24284]
Step 3 of 5: homoserine dehydrogenase (EC 1.1.1.3). Genes: FHS34_004826 (A0A7W9USC3)
  L-homoserine + NAD(+) = L-aspartate 4-semialdehyde + NADH + H(+) [RHEA:15757]
  L-homoserine + NADP(+) = L-aspartate 4-semialdehyde + NADPH + H(+) [RHEA:15761]
Step 4 of 5: homoserine kinase (EC 2.7.1.39). Genes: thrB (FHS34_004828, A0A7W9PWQ1)
  L-homoserine + ATP = O-phospho-L-homoserine + ADP + H(+) [RHEA:13985]
Step 5 of 5: threonine synthase (EC 4.2.3.1). Genes: FHS34_004827 (A0A7W9USB5)
  O-phospho-L-homoserine + H2O = L-threonine + phosphate [RHEA:10840]

Pathway: L-threonine biosynthesis (amino-acid biosynthesis) in Streptomyces echinatus.
